# Cellular respiration > glycolysis > methylglyoxal degradation

Organism: Avicennia marina
Source: MapMan bin assignment (PLAZA 5.0)

Cellular respiration > glycolysis > methylglyoxal degradation > lactoyl-glutathione lyase (GLX1) (5):
- MSTRG.15993
- MSTRG.17890
- MSTRG.21095
- MSTRG.6015
- MSTRG.7202

Cellular respiration > glycolysis > methylglyoxal degradation > hydroxy-acyl-glutathione hydrolase (GLX2) (3):
- MSTRG.9750
- MSTRG.4285
- MSTRG.8388

Cellular respiration > glycolysis > methylglyoxal degradation > glutathione-independent glyoxalase (GLY-III) (1):
- MSTRG.15623

Cellular respiration > glycolysis > methylglyoxal degradation > D-lactate dehydrogenase (1):
MSTRG.19322

Identifier: 2.1.2
Parent bin: Cellular respiration > glycolysis
Child terms with annotated genes: Cellular respiration > glycolysis > methylglyoxal degradation > lactoyl-glutathione lyase (GLX1) (5); Cellular respiration > glycolysis > methylglyoxal degradation > hydroxy-acyl-glutathione hydrolase (GLX2) (3); Cellular respiration > glycolysis > methylglyoxal degradation > glutathione-independent glyoxalase (GLY-III) (1); Cellular respiration > glycolysis > methylglyoxal degradation > D-lactate dehydrogenase (1)
